Ubiquinone biosynthesis in Bordetella genomosp. 2

Class: Cofactor biosynthesis. Proteins placed by automatic annotation (unreviewed entries).

Member: chorismate lyase (EC 4.1.3.40). Genes: ubiC (CAL24_09335, A0A261VXI6)
  chorismate = 4-hydroxybenzoate + pyruvate [RHEA:16505]
Member: 4-hydroxybenzoate polyprenyltransferase (EC 2.5.1.39). Genes: ubiA (CAL24_23050, A0A261V7V8)
  all-trans-octaprenyl diphosphate + 4-hydroxybenzoate = 4-hydroxy-3-(all-trans-octaprenyl)benzoate + diphosphate [RHEA:27782]
Member: 2-methoxy-6-polyprenyl-1,4-benzoquinol methylase (EC 2.1.1.201); demethylmenaquinone methyltransferase (EC 2.1.1.163). Genes: ubiE (CAL24_02185, A0A261VXF3)
  a 2-methoxy-6-(all-trans-polyprenyl)benzene-1,4-diol + S-adenosyl-L-methionine = a 5-methoxy-2-methyl-3-(all-trans-polyprenyl)benzene-1,4-diol + S-adenosyl-L-homocysteine + H(+) [RHEA:28286]
  a 2-demethylmenaquinol + S-adenosyl-L-methionine = a menaquinol + S-adenosyl-L-homocysteine + H(+) [RHEA:42640]
Member: 4-hydroxy-3-polyprenylbenzoate decarboxylase (EC 4.1.1.98). Genes: ubiD (CAL24_17150, A0A261VID0)
  a 4-hydroxy-3-(all-trans-polyprenyl)benzoate + H(+) = a 2-(all-trans-polyprenyl)phenol + CO2 [RHEA:41680]
Member: 3-demethylubiquinol 3-O-methyltransferase (EC 2.1.1.64); 2-polyprenyl-6-hydroxyphenol methylase (EC 2.1.1.222). Genes: ubiG (CAL24_06845, A0A261W1K5)
  a 3-demethylubiquinol + S-adenosyl-L-methionine = a ubiquinol + S-adenosyl-L-homocysteine + H(+) [RHEA:44380]
  a 3-(all-trans-polyprenyl)benzene-1,2-diol + S-adenosyl-L-methionine = a 2-methoxy-6-(all-trans-polyprenyl)phenol + S-adenosyl-L-homocysteine + H(+) [RHEA:31411]
Member: 3-demethoxyubiquinol 3-hydroxylase (EC 1.14.99.60). Genes: coq7 (CAL24_19445, A0A261VEB6)
  a 5-methoxy-2-methyl-3-(all-trans-polyprenyl)benzene-1,4-diol + AH2 + O2 = a 3-demethylubiquinol + A + H2O [RHEA:50908]
Other members. Genes: ubiK (CAL24_12770, A0A261VQK5), ubiV (CAL24_14135, A0A261VR86), ubiT (CAL24_14130, A0A261VRS6), ubiU (CAL24_14140, A0A261VS18), ubiJ (CAL24_02195, A0A261VXE6), CAL24_04615 (A0A261VYP6), CAL24_02200 (A0A261W2I2), CAL24_01380 (A0A261W946)
